L-valine biosynthesis in Desulfosporosinus fructosivorans

Class: Amino-acid biosynthesis. Proteins placed by automatic annotation (unreviewed entries).

Sub-pathway: L-valine from pyruvate
Step 1 of 4: acetolactate synthase (EC 2.2.1.6). Genes: ilvN (E4K67_21165, A0A4Z0QZ17), ilvB (E4K67_21160, A0A4Z0QZZ9), ilvB (E4K67_04745, A0A4Z0R7I1), ilvB (E4K67_06215, A0A4Z0R8A7), ilvN (E4K67_04740, A0A4Z0R944), ilvN (E4K67_06210, A0A4Z0RAA4)
  2 pyruvate + H(+) = (2S)-2-acetolactate + CO2 [RHEA:25249]
Step 2 of 4: ketol-acid reductoisomerase (NADP(+)) (EC 1.1.1.86); ketol-acid reductoisomerase [NAD(P)(+)] (EC 1.1.1.383). Genes: ilvC (E4K67_04735, A0A4Z0R7J7), ilvC (E4K67_07525, A0A4Z0R8X5)
  (2R)-2,3-dihydroxy-3-methylbutanoate + NADP(+) = (2S)-2-acetolactate + NADPH + H(+) [RHEA:22068]
  (2R,3R)-2,3-dihydroxy-3-methylpentanoate + NADP(+) = (S)-2-ethyl-2-hydroxy-3-oxobutanoate + NADPH + H(+) [RHEA:13493]
Step 3 of 4: dihydroxy-acid dehydratase (EC 4.2.1.9). Genes: ilvD (E4K67_19320, A0A4Z0R0N9), ilvD (E4K67_23235, A0A4Z0R0Z1)
  (2R)-2,3-dihydroxy-3-methylbutanoate = 3-methyl-2-oxobutanoate + H2O [RHEA:24809]
  (2R,3R)-2,3-dihydroxy-3-methylpentanoate = (S)-3-methyl-2-oxopentanoate + H2O [RHEA:27694]
Step 4 of 4: branched-chain-amino-acid transaminase (EC 2.6.1.42). Genes: ilvE (E4K67_04750, A0A4Z0R6M7)
  L-isoleucine + 2-oxoglutarate = (S)-3-methyl-2-oxopentanoate + L-glutamate [RHEA:24801]
  L-valine + 2-oxoglutarate = 3-methyl-2-oxobutanoate + L-glutamate [RHEA:24813]
  L-leucine + 2-oxoglutarate = 4-methyl-2-oxopentanoate + L-glutamate [RHEA:18321]
